A KEGG organism pathway
Organism: Alkalibacterium sp. f15 (Prokaryotes > Bacteria > Bacilli > Alkalibacterium)
Projected from a reference pathway through KEGG orthologs, so not all of it need apply to this organism.
Only part of this genome's gene assignments is listed here.

Reaction sequence 1 (genes listed for only part of it):
1. IMP => N6-(1,2-Dicarboxyethyl)-AMP. Reaction R01135.
2. N6-(1,2-Dicarboxyethyl)-AMP => AMP. N6-(1,2-Dicarboxyethyl)-AMP <=> Fumarate + AMP (R01083, EC 4.3.2.2). Catalysed by adenylosuccinate lyase: purB (ACO1PF_04515).
3. AMP <=> ADP. Reaction R00127 or R00333.
4. ADP <=> ATP. ATP + NDP <=> ADP + Nucleoside triphosphate (R00331, EC 2.7.4.6). Catalysed by nucleoside-diphosphate kinase: ndk (ACO1PF_11830).

Reaction sequence 2 (genes listed for only part of it):
1. 5-Phospho-alpha-D-ribose 1-diphosphate + L-Glutamine => 5-Phosphoribosylamine. 5-Phosphoribosylamine + Diphosphate + L-Glutamate <=> L-Glutamine + 5-Phospho-alpha-D-ribose 1-diphosphate + H2O (R01072, EC 2.4.2.14). Catalysed by amidophosphoribosyltransferase: purF (ACO1PF_04550).
2. 5-Phosphoribosylamine => 5'-Phosphoribosylglycinamide. ATP + 5-Phosphoribosylamine + Glycine <=> ADP + Orthophosphate + 5'-Phosphoribosylglycinamide (R04144, EC 6.3.4.13). Catalysed by phosphoribosylamine---glycine ligase: purD (ACO1PF_04530).
3. 5'-Phosphoribosylglycinamide => 5'-Phosphoribosyl-N-formylglycinamide. Reaction R04325 or R06974.
4. 5'-Phosphoribosyl-N-formylglycinamide => 2-(Formamido)-N1-(5'-phosphoribosyl)acetamidine. ATP + 5'-Phosphoribosyl-N-formylglycinamide + L-Glutamine + H2O <=> ADP + Orthophosphate + 2-(Formamido)-N1-(5'-phosphoribosyl)acetamidine + L-Glutamate (R04463, EC 6.3.5.3). Catalysed by phosphoribosylformylglycinamidine synthase subunit PurS: purS (ACO1PF_04565); phosphoribosylformylglycinamidine synthase subunit PurQ / glutaminase: purQ (ACO1PF_04560); phosphoribosylformylglycinamidine synthase subunit PurL: purL (ACO1PF_04555).
5. 2-(Formamido)-N1-(5'-phosphoribosyl)acetamidine => Aminoimidazole ribotide. ATP + 2-(Formamido)-N1-(5'-phosphoribosyl)acetamidine <=> ADP + Orthophosphate + Aminoimidazole ribotide (R04208, EC 6.3.3.1). Catalysed by phosphoribosylformylglycinamidine cyclo-ligase: purM (ACO1PF_04545).
6. Aminoimidazole ribotide => 5-Carboxyamino-1-(5-phospho-D-ribosyl)imidazole. ATP + Aminoimidazole ribotide + HCO3- <=> ADP + Orthophosphate + 5-Carboxyamino-1-(5-phospho-D-ribosyl)imidazole (R07404, EC 6.3.4.18). Catalysed by 5-(carboxyamino)imidazole ribonucleotide synthase: ACO1PF_03065.
7. 5-Carboxyamino-1-(5-phospho-D-ribosyl)imidazole <=> 1-(5-Phospho-D-ribosyl)-5-amino-4-imidazolecarboxylate. Reaction R07405.
8. 1-(5-Phospho-D-ribosyl)-5-amino-4-imidazolecarboxylate <=> 1-(5'-Phosphoribosyl)-5-amino-4-(N-succinocarboxamide)-imidazole. ATP + 1-(5-Phospho-D-ribosyl)-5-amino-4-imidazolecarboxylate + L-Aspartate <=> ADP + Orthophosphate + 1-(5'-Phosphoribosyl)-5-amino-4-(N-succinocarboxamide)-imidazole (R04591, EC 6.3.2.6). Catalysed by phosphoribosylaminoimidazole-succinocarboxamide synthase: purC (ACO1PF_04570).
9. 1-(5'-Phosphoribosyl)-5-amino-4-(N-succinocarboxamide)-imidazole <=> 1-(5'-Phosphoribosyl)-5-amino-4-imidazolecarboxamide. 1-(5'-Phosphoribosyl)-5-amino-4-(N-succinocarboxamide)-imidazole <=> Fumarate + 1-(5'-Phosphoribosyl)-5-amino-4-imidazolecarboxamide (R04559, EC 4.3.2.2). Catalysed by adenylosuccinate lyase: purB.
10. 1-(5'-Phosphoribosyl)-5-amino-4-imidazolecarboxamide => 1-(5'-Phosphoribosyl)-5-formamido-4-imidazolecarboxamide. 10-Formyltetrahydrofolate + 1-(5'-Phosphoribosyl)-5-amino-4-imidazolecarboxamide <=> Tetrahydrofolate + 1-(5'-Phosphoribosyl)-5-formamido-4-imidazolecarboxamide (R04560, EC 2.1.2.3). Catalysed by phosphoribosylaminoimidazolecarboxamide formyltransferase / IMP cyclohydrolase: purH (ACO1PF_04535).
11. 1-(5'-Phosphoribosyl)-5-formamido-4-imidazolecarboxamide <=> IMP. IMP + H2O <=> 1-(5'-Phosphoribosyl)-5-formamido-4-imidazolecarboxamide (R01127, EC 3.5.4.10). Catalysed by phosphoribosylaminoimidazolecarboxamide formyltransferase / IMP cyclohydrolase: purH.

Reaction sequence 3:
1. ADP => dADP. dADP + Thioredoxin disulfide + H2O <=> Thioredoxin + ADP (R02017, EC 1.17.4.1). Catalysed by ribonucleoside-diphosphate reductase alpha chain: nrdE (ACO1PF_08330).
2. dADP <=> dATP. ATP + dADP <=> ADP + dATP (R01137, EC 2.7.4.6). Catalysed by nucleoside-diphosphate kinase: ndk.
3. New starting compound: GDP => dGDP. dGDP + Thioredoxin disulfide + H2O <=> GDP + Thioredoxin (R02019, EC 1.17.4.1). Catalysed by ribonucleoside-diphosphate reductase alpha chain: nrdE.
4. dGDP <=> dGTP. ATP + dGDP <=> ADP + dGTP (R01857, EC 2.7.4.6). Catalysed by nucleoside-diphosphate kinase: ndk.
5. New starting compound: CDP => dCDP. dCDP + Thioredoxin disulfide + H2O <=> Thioredoxin + CDP (R02024, EC 1.17.4.1). Catalysed by ribonucleoside-diphosphate reductase alpha chain: nrdE.
6. dCDP => dCTP. ATP + dCDP <=> ADP + dCTP (R02326, EC 2.7.4.6). Catalysed by nucleoside-diphosphate kinase: ndk.
7. New starting compound: UDP => dUDP. dUDP + Thioredoxin disulfide + H2O <=> Thioredoxin + UDP (R02018, EC 1.17.4.1). Catalysed by ribonucleoside-diphosphate reductase alpha chain: nrdE.
8. dUDP => dUTP. ATP + dUDP <=> ADP + dUTP (R02331, EC 2.7.4.6). Catalysed by nucleoside-diphosphate kinase: ndk.

Reaction sequence 4 (genes listed for only part of it):
1. IMP => Xanthosine 5'-phosphate. Reaction R01130.
2. Xanthosine 5'-phosphate => GMP. ATP + Xanthosine 5'-phosphate + Ammonia <=> AMP + Diphosphate + GMP (R01230, EC 6.3.5.2). Catalysed by GMP synthase (glutamine-hydrolysing): guaA (ACO1PF_04725). Alternatively: ATP + Xanthosine 5'-phosphate + L-Glutamine + H2O <=> AMP + Diphosphate + GMP + L-Glutamate (R01231, EC 6.3.5.2). Catalysed by GMP synthase (glutamine-hydrolysing): guaA.
3. GMP <=> GDP. Reaction R00332.
4. GDP <=> GTP. ATP + GDP <=> ADP + GTP (R00330, EC 2.7.4.6). Catalysed by nucleoside-diphosphate kinase: ndk.

Further reactions:
Inosine <=> Hypoxanthine. Inosine + Orthophosphate <=> Hypoxanthine + alpha-D-Ribose 1-phosphate (R01863, EC 2.4.2.1). Catalysed by purine-nucleoside phosphorylase: deoD (ACO1PF_00095).
Guanosine <=> Guanine. Guanosine + Orthophosphate <=> Guanine + alpha-D-Ribose 1-phosphate (R02147, EC 2.4.2.1). Catalysed by purine-nucleoside phosphorylase: deoD.
Hypoxanthine => IMP. IMP + Diphosphate <=> Hypoxanthine + 5-Phospho-alpha-D-ribose 1-diphosphate (R01132, EC 2.4.2.8). Catalysed by hypoxanthine phosphoribosyltransferase: hpt (ACO1PF_08085).
Adenine <=> Deoxyadenosine. Deoxyadenosine + Orthophosphate <=> Adenine + 2-Deoxy-D-ribose 1-phosphate (R02557, EC 2.4.2.1). Catalysed by purine-nucleoside phosphorylase: deoD.
Deoxyinosine <=> Hypoxanthine. Deoxyinosine + Orthophosphate <=> Hypoxanthine + 2-Deoxy-D-ribose 1-phosphate (R02748, EC 2.4.2.1). Catalysed by purine-nucleoside phosphorylase: deoD.
Adenosine <=> Adenine. Adenosine + Orthophosphate <=> Adenine + alpha-D-Ribose 1-phosphate (R01561, EC 2.4.2.1). Catalysed by purine-nucleoside phosphorylase: deoD.
Xanthine => Xanthosine 5'-phosphate. Xanthosine 5'-phosphate + Diphosphate <=> Xanthine + 5-Phospho-alpha-D-ribose 1-diphosphate (R02142, EC 2.4.2.8). Catalysed by hypoxanthine phosphoribosyltransferase: hpt.
Xanthosine <=> Xanthine. Xanthosine + Orthophosphate <=> Xanthine + alpha-D-Ribose 1-phosphate (R02297, EC 2.4.2.1). Catalysed by purine-nucleoside phosphorylase: deoD.
ATP => dATP. dATP + Thioredoxin disulfide + H2O <=> ATP + Thioredoxin (R02014, EC 1.17.4.2). Catalysed by ribonucleoside-triphosphate reductase (thioredoxin): nrdJ (ACO1PF_07635).
ATP => dATP. ATP + Formate <=> dATP + CO2 + H2O (R11634, EC 1.1.98.6). Catalysed by ribonucleoside-triphosphate reductase (formate): nrdD (ACO1PF_08340).
GMP => IMP. IMP + Ammonia + NADP+ <=> GMP + NADPH + H+ (R01134, EC 1.7.1.7). Catalysed by GMP reductase: guaC (ACO1PF_04450).
Guanine => GMP. GMP + Diphosphate <=> Guanine + 5-Phospho-alpha-D-ribose 1-diphosphate (R01229, EC 2.4.2.8). Catalysed by hypoxanthine phosphoribosyltransferase: hpt.
N6-Succino-2-amino-2'-deoxyadenylate => dZMP. N6-Succino-2-amino-2'-deoxyadenylate <=> dZMP + Fumarate (R12851, EC 4.3.2.2). Catalysed by adenylosuccinate lyase: purB.
dZDP => dZTP. dZDP + ATP <=> dZTP + ADP (R12853, EC 2.7.4.6). Catalysed by nucleoside-diphosphate kinase: ndk.
Deoxyguanosine <=> Guanine. Deoxyguanosine + Orthophosphate <=> Guanine + 2-Deoxy-D-ribose 1-phosphate (R01969, EC 2.4.2.1). Catalysed by purine-nucleoside phosphorylase: deoD.
GTP => dGTP. dGTP + Thioredoxin disulfide + H2O <=> GTP + Thioredoxin (R02020, EC 1.17.4.2). Catalysed by ribonucleoside-triphosphate reductase (thioredoxin): nrdJ.
GTP => dGTP. GTP + Formate <=> dGTP + CO2 + H2O (R11633, EC 1.1.98.6). Catalysed by ribonucleoside-triphosphate reductase (formate): nrdD.
IDP <=> ITP. ATP + IDP <=> ADP + ITP (R00722, EC 2.7.4.6). Catalysed by nucleoside-diphosphate kinase: ndk.
alpha-D-Ribose 1-phosphate <=> D-Ribose 5-phosphate (R01057, EC 5.4.2.7). Catalysed by phosphopentomutase: deoB (ACO1PF_01085).
dIDP <=> dITP. ATP + dIDP <=> ADP + dITP (R03530, EC 2.7.4.6). Catalysed by nucleoside-diphosphate kinase: ndk.

The pathway described above: Purine metabolism - Alkalibacterium sp. f15
KEGG pathway alkf00230
Class: Metabolism > Nucleotide metabolism

Modules complete in this genome:
Adenine ribonucleotide biosynthesis, IMP => ADP,ATP (M00049)
